Pathway: Glycolysis / Gluconeogenesis - Chryseomicrobium aureum WGS1526
KEGG pathway cauu00010
Organism: Chryseomicrobium aureum WGS1526
Genes are placed on KEGG's reference pathway by orthology. The organism may not use every step.
Only part of this genome's gene assignments is listed here.
Class: Metabolism > Carbohydrate metabolism

Reactions
Phosphoenolpyruvate => Pyruvate. ATP + Pyruvate <=> ADP + Phosphoenolpyruvate (R00200, EC 2.7.1.40). Catalysed by pyruvate kinase: pyk (ACF3OH_08435).
Acetate => Acetyl-CoA. ATP + Acetate + CoA <=> AMP + Diphosphate + Acetyl-CoA (R00235, EC 6.2.1.1). Catalysed by acetyl-CoA synthetase: mbcS (ACF3OH_01210), acsA (ACF3OH_08605).
